Coenzyme A biosynthesis in Delftia lacustris

Class: Cofactor biosynthesis. Proteins placed by automatic annotation (unreviewed entries).

Sub-pathway: CoA from (R)-pantothenate
Step 1 of 5: pantothenate kinase (EC 2.7.1.33). Genes: coaX (I6G47_18050, A0A7T2YN44)
  (R)-pantothenate + ATP = (R)-4'-phosphopantothenate + ADP + H(+) [RHEA:16373]
Step 3 of 5: phosphopantothenoylcysteine decarboxylase (EC 4.1.1.36); phosphopantothenate--cysteine ligase (CTP) (EC 6.3.2.5). Genes: coaBC (I6G47_30515, A0A7T2YTX4)
  N-[(R)-4-phosphopantothenoyl]-L-cysteine + H(+) = (R)-4'-phosphopantetheine + CO2 [RHEA:16793]
  (R)-4'-phosphopantothenate + L-cysteine + CTP = N-[(R)-4-phosphopantothenoyl]-L-cysteine + CMP + diphosphate + H(+) [RHEA:19397]
Step 4 of 5: pantetheine-phosphate adenylyltransferase (EC 2.7.7.3). Genes: coaD (I6G47_15265, A0A1H3RQP4)
  (R)-4'-phosphopantetheine + ATP + H(+) = 3'-dephospho-CoA + diphosphate [RHEA:19801]
Step 5 of 5: dephospho-CoA kinase (EC 2.7.1.24). Genes: coaE (I6G47_28275, A0A7T2YS12)
  3'-dephospho-CoA + ATP = ADP + CoA + H(+) [RHEA:18245]
